# Pyruvate metabolism - Trichosurus vulpecula (common brushtail)
KEGG pathway tvp00620
Organism: Trichosurus vulpecula (common brushtail) (Eukaryotes > Animals > Mammals > other Metatheria)
Projected from a reference pathway through KEGG orthologs, so not all of it need apply to this organism.
Class: Metabolism > Carbohydrate metabolism

[Pyruvate oxidation, pyruvate => acetyl-CoA (module M00307, complete in this genome)]
Step 1: Pyruvate + Thiamin diphosphate => 2-(alpha-Hydroxyethyl)thiamine diphosphate. Pyruvate + Thiamin diphosphate <=> 2-(alpha-Hydroxyethyl)thiamine diphosphate + CO2 (R00014, EC 1.2.4.1). Catalysed by pyruvate dehydrogenase E1 component subunit alpha: PDHA1 (118836003), 118848718; pyruvate dehydrogenase E1 component subunit beta: PDHB (118830517), 118835304.
Step 2: 2-(alpha-Hydroxyethyl)thiamine diphosphate + Enzyme N6-(lipoyl)lysine <=> [Dihydrolipoyllysine-residue acetyltransferase] S-acetyldihydrolipoyllysine + Thiamin diphosphate (R03270, EC 1.2.4.1). Catalysed by pyruvate dehydrogenase E1 component subunit alpha: PDHA1, 118848718; pyruvate dehydrogenase E1 component subunit beta: PDHB, 118835304.
Step 3: [Dihydrolipoyllysine-residue acetyltransferase] S-acetyldihydrolipoyllysine <=> Acetyl-CoA + Enzyme N6-(dihydrolipoyl)lysine. Acetyl-CoA + Enzyme N6-(dihydrolipoyl)lysine <=> CoA + [Dihydrolipoyllysine-residue acetyltransferase] S-acetyldihydrolipoyllysine (R02569, EC 2.3.1.12). Catalysed by pyruvate dehydrogenase E2 component (dihydrolipoyllysine-residue acetyltransferase): DLAT (118837802).
Alternative to steps 1-3: Pyruvate => Acetyl-CoA. Pyruvate + CoA + NAD+ <=> Acetyl-CoA + CO2 + NADH + H+ (R00209, EC 1.2.1.104). Catalysed by pyruvate dehydrogenase E1 component subunit alpha: PDHA1, 118848718; pyruvate dehydrogenase E1 component subunit beta: PDHB, 118835304; dihydrolipoyl dehydrogenase: DLD (118850597); pyruvate dehydrogenase E2 component (dihydrolipoyllysine-residue acetyltransferase): DLAT.
Step 4: Enzyme N6-(dihydrolipoyl)lysine <=> Enzyme N6-(lipoyl)lysine. Enzyme N6-(dihydrolipoyl)lysine + NAD+ <=> Enzyme N6-(lipoyl)lysine + NADH + H+ (R07618, EC 1.8.1.4). Catalysed by dihydrolipoyl dehydrogenase: DLD.

[Further reactions]
(S)-Malate <=> Pyruvate + CO2. (S)-Malate + NADP+ <=> Pyruvate + CO2 + NADPH + H+ (R00216, EC 1.1.1.40). Catalysed by malate dehydrogenase (oxaloacetate-decarboxylating)(NADP+): ME3 (118839791), ME1 (118856595).
Oxaloacetate <=> (S)-Malate. (S)-Malate + NAD+ <=> Oxaloacetate + NADH + H+ (R00342, EC 1.1.1.37). Catalysed by malate dehydrogenase: 118834373, MDH1 (118843550); malate dehydrogenase: 118854699, MDH2 (118857046).
Phosphoenolpyruvate => Pyruvate. ATP + Pyruvate <=> ADP + Phosphoenolpyruvate (R00200, EC 2.7.1.40). Catalysed by pyruvate kinase: PKM (118828226); pyruvate kinase isozymes R/L: PKLR (118847675).
Acetyl phosphate => Acetate. Acetyl phosphate + H2O <=> Acetate + Orthophosphate (R00317, EC 3.6.1.7). Catalysed by acylphosphatase: ACYP1 (118830343), ACYP2 (118840687).
Acetyl-CoA => Acetate. Acetyl-CoA + H2O <=> CoA + Acetate (R00227, EC 3.1.2.1). Catalysed by acetyl-CoA hydrolase: ACOT12 (118854354).
Acetate <=> Acetyl adenylate. ATP + Acetate <=> Diphosphate + Acetyl adenylate (R00316, EC 6.2.1.1). Catalysed by acetyl-CoA synthetase: ACSS2 (118841856), ACSS1 (118844314).
Acetyl adenylate <=> Acetyl-CoA. Acetyl adenylate + CoA <=> AMP + Acetyl-CoA (R00236, EC 6.2.1.1). Catalysed by acetyl-CoA synthetase: ACSS2, ACSS1.
Acetyl-CoA => Acetoacetyl-CoA. 2 Acetyl-CoA <=> CoA + Acetoacetyl-CoA (R00238, EC 2.3.1.9). Catalysed by acetyl-CoA C-acetyltransferase: ACAT1 (118838087), ACAT2 (118856274).
(S)-Malate <=> Pyruvate. (S)-Malate + NAD+ <=> Pyruvate + CO2 + NADH + H+ (R00214, EC 1.1.1.38). Catalysed by malate dehydrogenase (oxaloacetate-decarboxylating): ME2 (118851219).
Pyruvate => Oxaloacetate. ATP + Pyruvate + HCO3- <=> ADP + Orthophosphate + Oxaloacetate (R00344, EC 6.4.1.1). Catalysed by pyruvate carboxylase: PC (118853134).
Acetyl-CoA => Malonyl-CoA. ATP + Acetyl-CoA + HCO3- <=> ADP + Orthophosphate + Malonyl-CoA (R00742, EC 6.4.1.2). Catalysed by acetyl-CoA carboxylase / biotin carboxylase 2: ACACB (118857445); acetyl-CoA carboxylase / biotin carboxylase 1: ACACA (118845422).
(R)-Lactate => Pyruvate. (R)-Lactate + 2 Ferricytochrome c <=> Pyruvate + 2 Ferrocytochrome c + 2 H+ (R00197, EC 1.1.2.4). Catalysed by D-lactate dehydrogenase (cytochrome): LDHD (118840786).
Phosphoenolpyruvate => Pyruvate. Nucleoside triphosphate + Pyruvate <=> NDP + Phosphoenolpyruvate (R02320, EC 2.7.1.40). Catalysed by pyruvate kinase: PKM; pyruvate kinase isozymes R/L: PKLR.
Oxaloacetate <=> Phosphoenolpyruvate. GTP + Oxaloacetate <=> GDP + Phosphoenolpyruvate + CO2 (R00431, EC 4.1.1.32). Catalysed by phosphoenolpyruvate carboxykinase (GTP): PCK2 (118828221), PCK1 (118841597).
Oxaloacetate <=> Phosphoenolpyruvate. ITP + Oxaloacetate <=> IDP + Phosphoenolpyruvate + CO2 (R00726, EC 4.1.1.32). Catalysed by phosphoenolpyruvate carboxykinase (GTP): PCK2, PCK1.
(S)-Malate <=> Fumarate. (S)-Malate <=> Fumarate + H2O (R01082, EC 4.2.1.2). Catalysed by fumarate hydratase, class II: FH (118847626).
(S)-Lactate <=> Pyruvate. (S)-Lactate + NAD+ <=> Pyruvate + NADH + H+ (R00703, EC 1.1.1.27). Catalysed by L-lactate dehydrogenase: 118832073, 118832684, 118832964, 118837266, 118842912, 118846004, 118847676, LDHB (118850017), 118850447, 118853366.
Ethanol <=> Acetaldehyde. Ethanol + NADP+ <=> Acetaldehyde + NADPH + H+ (R00746, EC 1.1.1.2). Catalysed by alcohol dehydrogenase (NADP+): AKR1A1 (118848446).
Acetaldehyde <=> Acetate. Acetaldehyde + NAD+ + H2O <=> Acetate + NADH + H+ (R00710, EC 1.2.1.3). Catalysed by aldehyde dehydrogenase (NAD+): ALDH1B1 (118828437), ALDH16A1 (118839448), ALDH2 (118848541), ALDH3A2 (118856342); aldehyde dehydrogenase family 9 member A1: ALDH9A1 (118846363); aldehyde dehydrogenase family 7 member A1: ALDH7A1 (118828411).
Ethanol <=> Acetaldehyde. Ethanol + NAD+ <=> Acetaldehyde + NADH + H+ (R00754, EC 1.1.1.1). Catalysed by S-(hydroxymethyl)glutathione dehydrogenase / alcohol dehydrogenase: 118853082; alcohol dehydrogenase 1/7: 118853152, 118853486, 118853487, 118854191.
(R)-S-Lactoylglutathione => (R)-Lactate. (R)-S-Lactoylglutathione + H2O <=> Glutathione + (R)-Lactate (R01736, EC 3.1.2.6). Catalysed by hydroxyacylglutathione hydrolase: HAGH (118831275), 118839137.
(R)-Lactaldehyde <=> Methylglyoxal. (R)-Lactaldehyde + NAD+ <=> Methylglyoxal + NADH + H+ (R02527, EC 1.1.1.79). Catalysed by glyoxylate/hydroxypyruvate reductase: GRHPR (118834121).
(R)-S-Lactoylglutathione <=> Methylglyoxal. (R)-S-Lactoylglutathione <=> Glutathione + Methylglyoxal (R02530, EC 4.4.1.5). Catalysed by lactoylglutathione lyase: GLO1 (118858300).

[Modules complete in this genome]
Pyruvate oxidation, pyruvate => acetyl-CoA (M00307)
